Organism: Amycolatopsis panacis. Proteins placed by automatic annotation (unreviewed entries).

Sub-pathway: AMP from ADP
Step 1 of 1: adenylate kinase (EC 2.7.4.3). Genes: adk (D5S19_29455, A0A419HLT2)
  AMP + ATP = 2 ADP [RHEA:12973]

Sub-pathway: AMP from adenine
Step 1 of 1: adenine phosphoribosyltransferase (EC 2.4.2.7). Genes: apt (D5S19_08280, A0A419I7E3)
  AMP + diphosphate = 5-phospho-alpha-D-ribose 1-diphosphate + adenine [RHEA:16609]

Pathway: AMP biosynthesis via salvage pathway (purine metabolism) in Amycolatopsis panacis.
